Gut microbiome atlas model msp_0224: Benzoate degradation
Organism: Prevotella copri 2 (metagenomic species pangenome msp_0224)
8 reactions.
The model file names no subsystems; reactions are grouped by the subsystem or pathway that their identifiers have in BiGG, VMH, KEGG or MetaCyc, so a group may be only a fragment of its pathway.

reaction | equation | compartment | EC | gene rule | PMID
rxn00255: 4-Hydroxy-4-carboxymethyl-2-oxoglutarate pyruvate-lyase | 4-Carboxy-4-hydroxy-2-oxoadipate → Pyruvate + Oxaloacetate | cytosol | 4.1.3.17 | - | -
rxn00004: 4-Hydroxy-4-methyl-2-oxoglutarate pyruvate-lyase | 2 Pyruvate → Parapyruvate | cytosol | 4.1.3.17 | - | -
rxn01452: (S)-3-Hydroxybutanoyl-CoA:NADP+ oxidoreductase | NADPH + H+ + Acetoacetyl-CoA → NADP + (S)-3-Hydroxybutyryl-CoA | cytosol | 1.1.1.157 | - | -
rxn02483: 4-Carboxymuconolactone carboxy-lyase | H+ + 4-Carboxymuconolactone ⇌ CO2 + 3-oxoadipate-enol-lactone | cytosol | 4.1.1.44 | - | -
rxn02981: 2-Hydroxy-2-hydropyrone-4,6-dicarboxylate:NAD+ 6-oxidoreductase | NAD + 2-Hydroxy-2-hydropyrone-4,6-dicarboxylate → NADH + H+ + 2-Pyrone-4,6-dicarboxylate | cytosol | 1.2.1.45 | - | -
rxn02982: 2-Hydroxy-2-hydropyrone-4,6-dicarboxylate:NADP+ 6-oxidoreductase | NADP + 2-Hydroxy-2-hydropyrone-4,6-dicarboxylate ⇌ NADPH + H+ + 2-Pyrone-4,6-dicarboxylate | cytosol | 1.2.1.45 | - | -
rxn03089: 2-Hydroxy-4-oxobutane-1,2,4-tricarboxylate 2,3-hydro-lyase | 4-Carboxy-4-hydroxy-2-oxoadipate ⇌ H2O + 4-Oxalomesaconate | cytosol | 4.2.1.83 | - | -
rxn03097: 2-Hydroxy-2-hydropyrone-4,6-dicarboxylate lyase (decyclizing) | 2-Hydroxy-2-hydropyrone-4,6-dicarboxylate ⇌ 4-Carboxy-2-hydroxymuconate semialdehyde | cytosol | 5.5.1.1 | - | -